External stimuli response > temperature > cold response > ICE-CBF cold acclimation transcriptional cascade > transcription factor (ICE1/2)
Fragaria vesca, MapMan bin assignment (PLAZA 5.0)

Identifier: 26.4.3.4.1
Parent bin: External stimuli response > temperature > cold response > ICE-CBF cold acclimation transcriptional cascade

Genes assigned to this bin (1):
- FvH4_5g09300
